Lysosome - Caretta caretta (Loggerhead turtle)
KEGG pathway ccay04142
Organism: Caretta caretta (Loggerhead turtle) (Eukaryotes > Animals > Reptiles > Testudines)
The steps and any description are KEGG's general ones. This genome's genes are matched to them by orthology.
Class: Cellular Processes > Transport and catabolism

Genes:
PIKFYVE (125644790): 1-phosphatidylinositol 3-phosphate 5-kinase isoform X1 [K00921; EC 2.7.1.150]
125639425: lysosomal acid lipase/cholesteryl ester hydrolase-like isoform X1 [K01052; EC 3.1.1.13]
LIPA (125639639): lysosomal acid lipase/cholesteryl ester hydrolase [K01052; EC 3.1.1.13]
125639648: lipase member M-like [K01052; EC 3.1.1.13]
PPT2 (125621140): lysosomal thioesterase PPT2 [K01074; EC 3.1.2.22]
PPT1 (125624661): palmitoyl-protein thioesterase 1 [K01074; EC 3.1.2.22]
NAGPA (125643465): N-acetylglucosamine-1-phosphodiester alpha-N-acetylglucosaminidase isoform X1 [K01125; EC 3.1.4.45]
GALNS (125645388): N-acetylgalactosamine-6-sulfatase isoform X1 [K01132; EC 3.1.6.4]
ARSA (125623926): arylsulfatase A isoform X1 [K01134; EC 3.1.6.8]
ARSB (125636729): arylsulfatase B isoform X1 [K01135; EC 3.1.6.12]
IDS (125642983): iduronate 2-sulfatase isoform X1 [K01136; EC 3.1.6.13]
125626508: N-acetylglucosamine-6-sulfatase-like isoform X1 [K01137; EC 3.1.6.14]
GNS (125630246): N-acetylglucosamine-6-sulfatase [K01137; EC 3.1.6.14]
DNASE2 (125627716): deoxyribonuclease-2-alpha isoform X1 [K01158; EC 3.1.22.1]
DNASE2B (125641906): deoxyribonuclease-2-beta isoform X1 [K01158; EC 3.1.22.1]
NEU1 (125621001): LOW QUALITY PROTEIN: sialidase-1 [K01186; EC 3.2.1.18]
GLA (125642262): alpha-galactosidase A isoform X1 [K01189; EC 3.2.1.22]
MANBA (125635230): beta-mannosidase isoform X1 [K01192; EC 3.2.1.25]
GUSB (125623800): beta-glucuronidase [K01195; EC 3.2.1.31]
SPAM1 (125630897): hyaluronidase PH-20 [K01197; EC 3.2.1.35]
125630904: hyaluronidase-1-like [K01197; EC 3.2.1.35]
HYAL4 (125637180): hyaluronidase-4 [K01197; EC 3.2.1.35]
HYAL3 (125639314): hyaluronidase-3 [K01197; EC 3.2.1.35]
125639503: hyaluronidase-4-like isoform X1 [K01197; EC 3.2.1.35]
HYAL2 (125640246): hyaluronidase-2 [K01197; EC 3.2.1.35]
HYAL1 (125640421): hyaluronidase-1 [K01197; EC 3.2.1.35]
GBA1 (125625919): lysosomal acid glucosylceramidase-like [K01201; EC 3.2.1.45]
125625922: lysosomal acid glucosylceramidase-like [K01201; EC 3.2.1.45]
GALC (125637845): LOW QUALITY PROTEIN: galactocerebrosidase [K01202; EC 3.2.1.46]
NAGA (125629944): alpha-N-acetylgalactosaminidase [K01204; EC 3.2.1.49]
125644183: alpha-N-acetylgalactosaminidase-like isoform X1 [K01204; EC 3.2.1.49]
NAGLU (125626676): alpha-N-acetylglucosaminidase [K01205; EC 3.2.1.50]
FUCA1 (125624761): tissue alpha-L-fucosidase [K01206; EC 3.2.1.51]
FUCA2 (125634099): plasma alpha-L-fucosidase isoform X1 [K01206; EC 3.2.1.51]
IDUA (125637233): alpha-L-iduronidase isoform X1 [K01217; EC 3.2.1.76]
CTSC (125632948): dipeptidyl peptidase 1 [K01275; EC 3.4.14.1]
TPP1 (125638755): tripeptidyl-peptidase 1 [K01279; EC 3.4.14.9]
125627292: mast cell protease 1A-like [K01319; EC 3.4.21.20]
125627337: granzyme B(G,H)-like [K01319; EC 3.4.21.20]
125627338: trypsin I-P1-like [K01319; EC 3.4.21.20]
CTSB (125634703): cathepsin B isoform X1 [K01363; EC 3.4.22.1]
125627210: procathepsin L-like [K01365; EC 3.4.22.15]
CTSL (125636954): procathepsin L [K01365; EC 3.4.22.15]
CTSH (125643794): pro-cathepsin H [K01366; EC 3.4.22.16]
125625866: cathepsin S-like [K01368; EC 3.4.22.27]
125625867: cathepsin S-like isoform X1 [K01368; EC 3.4.22.27]
LGMN (125638079): legumain [K01369; EC 3.4.22.34]
CTSK (125625610): cathepsin K isoform X1 [K01371; EC 3.4.22.38]
125625765: cathepsin K-like [K01371; EC 3.4.22.38]
CTSF (125640534): cathepsin F [K01373; EC 3.4.22.41]
CTSO (125635601): cathepsin O [K01374; EC 3.4.22.42]
NAPSA (125628445): napsin-A [K01379; EC 3.4.23.5]
CTSD (125637801): cathepsin D [K01379; EC 3.4.23.5]
CTSE (125624957): cathepsin E [K01382; EC 3.4.23.34]
125630200: cathepsin E-A-like [K01382; EC 3.4.23.34]
AGA (125635750): N(4)-(beta-N-acetylglucosaminyl)-L-asparaginase [K01444; EC 3.5.1.26]
SGSH (125621709): N-sulphoglucosamine sulphohydrolase [K01565; EC 3.10.1.1]
ATP6V1H (125632446): V-type H+-transporting ATPase subunit H [K02144]
ATP6V1A (125622008): V-type proton ATPase catalytic subunit A isoform X1 [K02145; EC 7.1.2.2]
125625553: V-type proton ATPase catalytic subunit A-like isoform X1 [K02145; EC 7.1.2.2]
ATP6V0D2 (125632615): V-type H+-transporting ATPase subunit d [K02146]
ATP6V0D1 (125645283): V-type H+-transporting ATPase subunit d [K02146]
ATP6V1B2 (125626391): V-type proton ATPase subunit B, brain isoform [K02147]
ATP6V1B1 (125635152): V-type proton ATPase subunit B, kidney isoform [K02147]
ATP6V1C1 (125632738): V-type H+-transporting ATPase subunit C [K02148]
ATP6V1C2 (125634564): V-type H+-transporting ATPase subunit C [K02148]
ATP6V1D (125638985): V-type H+-transporting ATPase subunit D [K02149]
ATP6V1E1 (125625942): V-type H+-transporting ATPase subunit E [K02150]
ATP6V1F (125630611): V-type H+-transporting ATPase subunit F [K02151]
ATP6V1G2 (125621004): V-type H+-transporting ATPase subunit G [K02152]
ATP6V1G1 (125623426): V-type H+-transporting ATPase subunit G [K02152]
ATP6V1G3 (125641757): V-type H+-transporting ATPase subunit G [K02152]
ATP6V0E2 (125639717): V-type H+-transporting ATPase subunit e [K02153]
ATP6V0E1 (125641037): V-type H+-transporting ATPase subunit e [K02153]
ATP6V0A2 (125622800): V-type proton ATPase 116 kDa subunit a 2 isoform X1 [K02154]
ATP6V0A1 (125626671): V-type proton ATPase 116 kDa subunit a 1 isoform X1 [K02154]
ATP6V0A4 (125627164): V-type proton ATPase 116 kDa subunit a 4 [K02154]
TCIRG1 (125638596): V-type proton ATPase 116 kDa subunit a 3 isoform X1 [K02154]
ATP6V0C (125644309): V-type H+-transporting ATPase 16kDa proteolipid subunit [K02155]
ATP6V0B (125641734): V-type H+-transporting ATPase 21kDa proteolipid subunit [K03661]
ATP6AP1 (125628222): V-type H+-transporting ATPase S1 subunit [K03662]
125630675: V-type H+-transporting ATPase S1 subunit [K03662]
LAMTOR3 (125635226): ragulator complex protein LAMTOR3 [K04370]
CLTA (125636603): clathrin light chain A isoform X1 [K04644]
CLTB (125640926): clathrin light chain B [K04645]
CLTCL1 (125623224): clathrin heavy chain 2 isoform X1 [K04646]
CLTC (125623749): clathrin heavy chain 1 isoform X1 [K04646]
125628964: mucolipin-1-like isoform X1 [K04992]
MCOLN1 (125628971): LOW QUALITY PROTEIN: mucolipin-1 [K04992]
MCOLN2 (125641702): mucolipin-2 [K04993]
MCOLN3 (125640818): mucolipin-3 [K04994]
CLCN7 (125643557): H(+)/Cl(-) exchange transporter 7 isoform X1 [K05016]
TLR3 (125635822): toll-like receptor 3 [K05401]
TLR7 (125630473): toll-like receptor 7 [K05404]
ABCA2 (125623310): ATP-binding cassette, subfamily A (ABC1), member 2 [K05642]
ABCA5 (125621084): ATP-binding cassette, subfamily A (ABC1), member 5 [K05648]
ABCB9 (125622952): ATP-binding cassette, subfamily B (MDR/TAP), member 9 [K05656]
PLA2G15 (125645269): phospholipase A2 group XV isoform X1 [K06129; EC 3.1.1.5]
CD63 (125627466): CD63 antigen [K06497]
125644710: CD63 antigen-like [K06497]
CD68 (125628711): CD68 antigen [K06501]
LAMP1 (125639195): lysosome-associated membrane glycoprotein 1 isoform X1 [K06528]
LAMP2 (125642562): lysosome-associated membrane glycoprotein 2 isoform X1 [K06528]
CD164 (125634297): CD164 antigen [K06546]
LAMP3 (125642173): lysosomal-associated membrane protein 3 [K06562]
IGF2R (125633989): cation-independent mannose-6-phosphate receptor [K06564]
MTOR (125624346): serine/threonine-protein kinase mTOR isoform X1 [K07203; EC 2.7.11.1]
RPTOR (125621701): regulatory associated protein of mTOR [K07204]
RAB7A (125640091): ras-related protein Rab-7a [K07897; EC 3.6.5.2]
ARL8A (125624965): ADP-ribosylation factor-like protein 8 [K07955]
125630667: ADP-ribosylation factor-like protein 8 [K07955]
ARL8B (125639828): ADP-ribosylation factor-like protein 8 [K07955]
SLC2A6 (125623492): MFS transporter, SP family, solute carrier family 2 (facilitated glucose transporter), member 6 [K08144]
GNPTAB (125627308): N-acetylglucosamine-1-phosphotransferase subunits alpha/beta isoform X1 [K08239; EC 2.7.8.17]
MLST8 (125644168): target of rapamycin complex subunit LST8 [K08266]
BLOC1S4 (125632228): biogenesis of lysosome-related organelles complex 1 subunit 4 [K08366]
STX17 (125631935): syntaxin 17 [K08491]
SNAP29 (125622853): synaptosomal-associated protein 29 [K08509]
VAMP8 (125626527): vesicle-associated membrane protein 8 [K08512]
125635774: vesicle-associated membrane protein 8-like [K08515]
VAMP7 (125642783): vesicle-associated membrane protein 7 [K08515]
CTSZ (125622234): LOW QUALITY PROTEIN: cathepsin Z [K08568; EC 3.4.18.1]
CTSW (125640143): cathepsin W [K08569; EC 3.4.22.-]
TFE3 (125628231): transcription factor E3 isoform X1 [K09105]
MITF (125640549): microphthalmia-associated transcription factor isoform X1 [K09455]
GNPTG (125644258): N-acetylglucosamine-1-phosphate transferase, gamma subunit [K10087]
M6PR (125623323): cation-dependent mannose-6-phosphate receptor isoform X1 [K10089]
TLR9 (125639760): toll-like receptor 9 [K10161]
HGSNAT (125635902): heparan-alpha-glucosaminide N-acetyltransferase isoform X1 [K10532; EC 2.3.1.78]
TELO2 (125644299): telomere length regulation protein TEL2 homolog isoform X1 [K11137]
AP2A1 (125628205): LOW QUALITY PROTEIN: AP-2 complex subunit alpha-1 [K11824]
AP2A2 (125639177): AP-2 complex subunit alpha-2 isoform X1 [K11824]
AP2B1 (125623747): AP-2 complex subunit beta-1 [K11825]
AP2M1 (125642124): AP-2 complex subunit mu-1 [K11826]
AP2S1 (125628264): AP-2 complex subunit sigma-1 [K11827]
SLC17A5 (125634767): MFS transporter, ACS family, solute carrier family 17 (sodium-dependent inorganic phosphate cotransporter), member 5 [K12301]
ENTPD4 (125626456): ectonucleoside triphosphate diphosphohydrolase 4 isoform X1 [K12305; EC 3.6.1.6]
MFSD8 (125635536): MFS transporter, DHA1 family, ceroid-lipofuscinosis neuronal protein 7 [K12307]
125643187: MFS transporter, DHA1 family, ceroid-lipofuscinosis neuronal protein 7 [K12307]
GLB1 (125631760): beta-galactosidase isoform X1 [K12309; EC 3.2.1.23]
CTBS (125641901): di-N-acetylchitobiase [K12310; EC 3.2.1.-]
MAN2B1 (125627764): lysosomal alpha-mannosidase isoform X1 [K12311; EC 3.2.1.24]
GAA (125621704): lysosomal alpha-glucosidase isoform X1 [K12316; EC 3.2.1.20]
125644269: lysosomal alpha-glucosidase-like isoform X1 [K12316; EC 3.2.1.20]
SLC11A1 (125644573): natural resistance-associated macrophage protein 1 [K12347]
ASAH1 (125635857): acid ceramidase [K12348; EC 3.5.1.23]
SMPD1 (125638538): sphingomyelin phosphodiesterase [K12350; EC 3.1.4.12]
CLN6 (125643356): ceroid-lipofuscinosis neuronal protein 6 [K12359]
125634504: protein CLN8-like [K12360]
HEXB (125637437): beta-hexosaminidase subunit beta isoform X1 [K12373; EC 3.2.1.52]
HEXA (125644235): beta-hexosaminidase subunit alpha isoform X1 [K12373; EC 3.2.1.52]
125640046: prosaposin-like isoform X1 [K12382]
PSAP (125640047): prosaposin-like [K12382]
GM2A (125640975): ganglioside GM2 activator [K12383]
SCARB2 (125635847): lysosome membrane protein 2 [K12384]
NPC1 (125632375): Niemann-Pick C1 protein [K12385]
CTNS (125623732): cystinosin isoform X1 [K12386]
LAPTM5 (125624877): lysosomal-associated transmembrane protein [K12387]
LAPTM4B (125632698): lysosomal-associated transmembrane protein [K12387]
LAPTM4A (125634607): lysosomal-associated transmembrane protein [K12387]
SORT1 (125625059): sortilin [K12388]
CLN3 (125638754): battenin [K12389]
CLN5 (125637709): ceroid-lipofuscinosis neuronal protein 5 [K12390]
AP1G1 (125620807): AP-1 complex subunit gamma-1 [K12391]
AP1G2 (125622425): AP-1 complex subunit gamma-1 [K12391]
AP1B1 (125622813): AP-1 complex subunit beta-1 [K12392]
AP1M1 (125627028): AP-1 complex subunit mu [K12393]
AP1M2 (125627390): AP-1 complex subunit mu [K12393]
AP1S1 (125628726): AP-1 complex subunit sigma 1/2 [K12394]
AP1S2 (125641534): AP-1 complex subunit sigma 1/2 [K12394]
AP1S3 (125642933): AP-1 complex subunit sigma-3 [K12395]
AP3D1 (125626984): AP-3 complex subunit delta [K12396]
AP3B1 (125637076): AP-3 complex subunit beta [K12397]
AP3B2 (125643406): AP-3 complex subunit beta [K12397]
AP3M2 (125626301): AP-3 complex subunit mu [K12398]
AP3M1 (125640218): AP-3 complex subunit mu [K12398]
AP3S1 (125637157): AP-3 complex subunit sigma [K12399]
AP4E1 (125643903): AP-4 complex subunit epsilon-1 [K12400]
AP4B1 (125624944): AP-4 complex subunit beta-1 [K12401]
AP4M1 (125629663): AP-4 complex subunit mu-1 [K12402]
AP4S1 (125637656): AP-4 complex subunit sigma-1 [K12403]
GGA3 (125621116): ADP-ribosylation factor-binding protein GGA [K12404]
GGA1 (125628240): ADP-ribosylation factor-binding protein GGA [K12404]
EARS2 (125644336): ADP-ribosylation factor-binding protein GGA [K12404]
CTSA (125622415): lysosomal protective protein [K13289; EC 3.4.16.5]
NPC2 (125638412): Niemann-Pick C2 protein [K13443]
SUMF1 (125640574): formylglycine-generating enzyme isoform X1 [K13444; EC 1.8.3.7]
TPCN2 (125638489): two pore channel protein 2 isoform X1 [K14077]
SLC36A4 (125633463): solute carrier family 36 (proton-coupled amino acid transporter) [K14209]
125640974: solute carrier family 36 (proton-coupled amino acid transporter) [K14209]
ACP5 (125627588): tartrate-resistant acid phosphatase type 5 [K14379; EC 3.1.3.2]
ACP2 (125637540): lysosomal acid phosphatase isoform X1 [K14410; EC 3.1.3.2]
SLC15A4 (125623222): solute carrier family 15 (peptide/histidine transporter), member 3/4 [K14638]
SLC15A3 (125638946): solute carrier family 15 (peptide/histidine transporter), member 3/4 [K14638]
SLC38A9 (125636929): solute carrier family 38 (sodium-coupled neutral amino acid transporter), member 9 [K14995]
SLC29A1 (125633776): solute carrier family 29 (equilibrative nucleoside transporter), member 1/2/3 [K15014]
SLC29A3 (125640107): solute carrier family 29 (equilibrative nucleoside transporter), member 1/2/3 [K15014]
SLC29A2 (125640112): solute carrier family 29 (equilibrative nucleoside transporter), member 1/2/3 [K15014]
TFEB (125624976): transcription factor EB isoform X1 [K15590]
AKT1S1 (125628024): proline-rich AKT1 substrate 1 [K16184]
125642388: Ras-related GTP-binding protein A/B [K16185]
RRAGC (125624603): Ras-related GTP-binding protein C/D [K16186]
RRAGD (125634380): Ras-related GTP-binding protein C/D [K16186]
LAMTOR5 (125625028): ragulator complex protein LAMTOR5 [K16344]
BLOC1S2 (125639751): biogenesis of lysosome-related organelles complex 1 subunit 2 isoform X1 [K16750]
TPCN1 (125622733): two pore channel protein 1 isoform X1 [K16896]
VPS26B (125625318): vacuolar protein sorting-associated protein 26A/B [K18466]
VPS26A (125639757): vacuolar protein sorting-associated protein 26A/B [K18466]
VPS29 (125623082): vacuolar protein sorting-associated protein 29 [K18467]
125623133: vacuolar protein sorting-associated protein 29 [K18467]
VPS35 (125620540): vacuolar protein sorting-associated protein 35 [K18468]
AP5B1 (125640277): AP-5 complex subunit beta-1 [K19022]
AP5M1 (125638915): AP-5 complex subunit mu-1 isoform X1 [K19023]
AP5S1 (125635161): AP-5 complex subunit sigma-1 isoform X1 [K19024]
AP5Z1 (125644295): AP-5 complex subunit zeta-1 isoform X1 [K19025]
SPG11 (125644059): spatacsin isoform X1 [K19026]
ZFYVE26 (125638384): zinc finger FYVE domain-containing protein 26 isoform X1 [K19027]
LITAF (125643824): lipopolysaccharide-induced tumor necrosis factor-alpha factor [K19363]
VPS13C (125644324): vacuolar protein sorting-associated protein 13A/C [K19525]
SNAPIN (125625635): SNARE-associated protein Snapin [K20002]
OSBPL1A (125632382): oxysterol-binding protein-related protein 1/2 [K20174]
HMBS (125625522): vacuolar protein sorting-associated protein 11 [K20179]
VPS16 (125635170): vacuolar protein sorting-associated protein 16 [K20180]
VPS18 (125638061): vacuolar protein sorting-associated protein 18 [K20181]
VPS33A (125622902): vacuolar protein sorting-associated protein 33A [K20182]
VPS39 (125638792): Vam6/Vps39-like protein vacuolar protein sorting-associated protein 39 [K20183]
VPS41 (125631835): vacuolar protein sorting-associated protein 41 [K20184]
BLOC1S1 (125627476): biogenesis of lysosome-related organelles complex 1 subunit 1 [K20185]
BLOC1S5 (125632124): biogenesis of lysosome-related organelles complex 1 subunit 5 [K20187]
BLOC1S6 (125643899): biogenesis of lysosome-related organelles complex 1 subunit 6 [K20188]
DTNBP1 (125632162): dysbindin [K20189]
LAMTOR1 (125631528): ragulator complex protein LAMTOR1 [K20397]
LAMTOR2 (125626014): ragulator complex protein LAMTOR2 [K20398]
LAMTOR4 (125629670): ragulator complex protein LAMTOR4 [K20399]
125622658: DEP domain-containing mTOR-interacting protein [K20402]
DEPTOR (125632797): DEP domain-containing mTOR-interacting protein [K20402]
TTI1 (125622007): LOW QUALITY PROTEIN: TELO2-interacting protein 1 homolog [K20403]
OSBP (125638819): oxysterol-binding protein 1 [K20456]
OSBPL7 (125626843): oxysterol-binding protein-related protein 3/6/7 [K20463]
OSBPL3 (125631538): oxysterol-binding protein-related protein 3/6/7 [K20463]
OSBPL6 (125644907): oxysterol-binding protein-related protein 3/6/7 [K20463]
OSBPL5 (125638646): oxysterol-binding protein-related protein 5 [K20464]
KXD1 (125626946): KxDL motif-containing protein 1 [K20818]
BORCS5 (125624120): BLOC-1 related complex subunit 5 [K20819]
BORCS6 (125638278): BLOC-1 related complex subunit 6 [K20820]
BORCS7 (125640082): BLOC-1 related complex subunit 7 [K20821]
SLC11A2 (125627660): natural resistance-associated macrophage protein 2 [K21398]
FIG4 (125634293): phosphatidylinositol 3,5-bisphosphate 5-phosphatase [K22913; EC 3.1.3.-]
PLEKHM1 (125626908): pleckstrin homology domain-containing family M member 1 [K23282]
OSTM1 (125634313): osteopetrosis-associated transmembrane protein 1 [K23863]
DMXL1 (125636922): rabconnectin-3a [K24155]
DMXL2 (125643352): rabconnectin-3a [K24155]
ROGDI (125643590): protein rogdi [K24628]
WDR7 (125637365): rabconnectin-3b [K24738]
TMEM175 (125637237): TMEM175 potassium channel family protein [K24915]
NCOA7 (125634202): nuclear receptor coactivator 7 [K25442]
LYSET (125638056): lysosomal enzyme trafficking factor [K26747]
GPR155 (125645047): lysosomal cholesterol signaling protein [K28455]
